One subsystem of EMBL GEMs Alicyclobacillus acidoterrestris ATCC 49025, a genome-scale metabolic model of Alicyclobacillus acidoterrestris ATCC 49025: 3 reactions and 2 genes.
The model file names no subsystems; reactions are grouped by the subsystem or pathway that their identifiers have in BiGG, VMH, KEGG or MetaCyc, so a group may be only a fragment of its pathway.

1. Ribitol transport in via proton symporter
   H+ [extracellular space] + Ribitol [extracellular space] → H+ [cytosol] + Ribitol [cytosol]
   Genes: WP_021297316.1

2. Ribitol dehydrogenase, EC 1.1.1.56
   NAD+ + Ribitol ⇌ H+ + NADH + D-Ribulose  (cytosol)

3. RBK Dr, EC 2.7.1.16, 2.7.1.47
   ATP + D-Ribulose → ADP + H+ + D-Ribulose 5-phosphate  (cytosol)
   Genes: WP_021297056.1

Subsystem: Pentose and glucuronate interconversions